Organism: Pisum sativum
Source: MapMan bin assignment (PLAZA 5.0)

Genes assigned to this bin (2):
- Psat1g133080
- Psat4g018200

MapMan bin: External stimuli response > pathogen > effector-triggered immunity (ETI) network > RIN4-RPM1 immune signalling > RIN4-protein kinase (RIPK)
Identifier: 26.9.2.2.3
Parent bin: External stimuli response > pathogen > effector-triggered immunity (ETI) network > RIN4-RPM1 immune signalling
